CDKL3: predicted functional interactions
Reactome functional interaction network. Organism: Homo sapiens.

CDKL3 has a predicted functional interaction (classifier score) with CDK6 (0.92).